Organism: Pyrus ussuriensis x Pyrus communis. Proteins placed by automatic annotation (unreviewed entries).

Sub-pathway: (R)-lactate from methylglyoxal
Step 1 of 2: lactoylglutathione lyase (EC 4.4.1.5). Genes: D8674_001945 (A0A5N5FI72), D8674_006376 (A0A5N5FU87), D8674_021235 (A0A5N5GHS0), D8674_014358 (A0A5N5GSD7), D8674_015157 (A0A5N5GVF9)
  (R)-S-lactoylglutathione = methylglyoxal + glutathione [RHEA:19069]

Not placed at a step:
Other members. Genes: D8674_005707 (A0A5N5FX79)

Pathway: methylglyoxal degradation (secondary metabolite metabolism) in Pyrus ussuriensis x Pyrus communis.
